A KEGG organism pathway
Organism: Breviolum minutum Mf 1.05b.01 (Symbiodinium minutum Mf 1.05b.01) (Eukaryotes > Eukaryota > Sar > Alveolata)
Derived from the reference map by orthology, which does not show that the pathway is active here.

Interactions and regulation (reference wiring, genes placed by orthology):
- Key: -> activation, -| inhibition, => induced expression, =| repressed expression, --- binding, -+- dissociation, ..> indirect effect, -/- lost interaction, ... state change.
- symbB.v1.2.002257.t1 -> symbB.v1.2.009617.t1
- symbB.v1.2.024247.t1 --- symbB.v1.2.009617.t1

Genes:
- symbB.v1.2.002257.t1 (v1.2.002257.t1): - [K01011; EC 2.8.1.1, 2.8.1.2]
- symbB.v1.2.009617.t1 (v1.2.009617.t1): - [K11996; EC 2.7.7.80, 2.8.1.11]
- symbB.v1.2.024247.t1 (v1.2.024247.t1): - [K03635; EC 2.8.1.12]
- symbB.v1.2.029909.t1 (v1.2.029909.t1): - [K03637; EC 4.6.1.17]

The pathway described above: Sulfur relay system - Breviolum minutum Mf 1.05b.01 (Symbiodinium minutum Mf 1.05b.01)
KEGG pathway smin04122
Class: Genetic Information Processing > Folding, sorting and degradation

Ubiquitin and ubiquitin-like proteins (Ubls) are signalling messengers that control many cellular functions, such as cell proliferation, apoptosis, and DNA repair. It is suggested that Ub-protein modification evolved from prokaryotic sulfurtransfer systems. Molybdenum cofactor (Moco) and thiamin are sulfur-containing cofactors whose biosynthesis includes a key sulfur transfer step that uses unique sulfur carrier proteins, MoaD and ThiS. Ubiquitin, MoaD, and ThiS are all structurally related proteins whose C-termini are activated through adenylation by homologous E1-like enzymes. s2T biosynthesis may share similar chemistry with Moco and thiamin synthesis. In Saccharomyces cerevisiae, Urm1 and Uba4 function as part of a ubl protein conjugation system, though they have sequence homology to bacterial sulfur-transfer enzymes and the ability to function in sulfur transfer.
